MapMan bin: Protein modification > S-glutathionylation
Species: Anthoceros agrestis
Database: MapMan bin assignment (PLAZA 5.0)
Identifier: 18.8
Parent bin: Protein modification
Child terms with annotated genes: Protein modification > S-glutathionylation > glutaredoxin (4)

Protein modification > S-glutathionylation > glutaredoxin (4):
AagrBONN_evm.TU.Sc2ySwM_228.4790, AagrBONN_evm.TU.Sc2ySwM_344.5317, AagrBONN_evm.TU.Sc2ySwM_362.1014, AagrBONN_evm.TU.Sc2ySwM_362.2262
